Pyridoxine 5'-phosphate biosynthesis in Parapedobacter koreensis

Class: Cofactor biosynthesis. Proteins placed by automatic annotation (unreviewed entries).

Sub-pathway: pyridoxine 5'-phosphate from D-erythrose 4-phosphate
Step 3 of 5: phosphoserine transaminase (EC 2.6.1.52). Genes: serC (SAMN05421740_103649, A0A1H7MVU1)
  O-phospho-L-serine + 2-oxoglutarate = 3-phosphooxypyruvate + L-glutamate [RHEA:14329]
  4-(phosphooxy)-L-threonine + 2-oxoglutarate = (R)-3-hydroxy-2-oxo-4-phosphooxybutanoate + L-glutamate [RHEA:16573]
Step 5 of 5: pyridoxine 5'-phosphate synthase (EC 2.6.99.2). Genes: pdxJ (SAMN05421740_101531, A0A1H7G1D4)
  3-amino-2-oxopropyl phosphate + 1-deoxy-D-xylulose 5-phosphate = pyridoxine 5'-phosphate + phosphate + 2 H2O + H(+) [RHEA:15265]
